Organism: Intestinimonas butyriciproducens AF211, genome GCF_001454945.1 (Clostridia); 3 of 27 orthologous groups of one pathway present.

- GspF, Type II secretion system/type IV pilus membrane platform protein GspF/PulF/PilC (COG1459): IB211_RS00175 (WP_058116708.1, 346 aa)
- PilF, Type IV pilus assembly pilotin PilF, contains TPR repeats (COG3063): IB211_RS08540 (WP_033118982.1, 357 aa)
- PilT, Type IV pilus retraction ATPase PilT/PilU (COG2805): IB211_RS00150 (WP_033117644.1, 352 aa)
Not found in this genome: EpsS (COG6003), FimT (COG4970), GspC (COG3031), GspD (COG1450), GspE (COG2804), GspL (COG4972), GspM (COG3166), GspN (COG6001), GspO (COG1989), GspO (COG2165), GspS (COG6002), ComE (COG4796), PulJ (COG4795), PilO (COG3167), FimV (COG3170), PilA (COG4969), PilE (COG4968), PilJ (COG6004), PilV (COG4967), PilW (COG4966), PilX (COG4726), PilY1 (COG3419), PilX2 (COG6006), PilY2 (COG6005)

Pathway or system: Type II secretion/Type IV pili.
